# Teichoic acid biosynthesis - Verrucomicrobium sp. GAS474
KEGG pathway veg00552
Organism: Verrucomicrobium sp. GAS474 (Prokaryotes > Bacteria > Verrucomicrobiota > Verrucomicrobium)
The steps and any description are KEGG's general ones. This genome's genes are matched to them by orthology.
Class: Metabolism > Glycan biosynthesis and metabolism

[Reactions]
  di-trans,poly-cis-Undecaprenyl diphosphate => di-trans,poly-cis-Undecaprenyl phosphate. di-trans,poly-cis-Undecaprenyl diphosphate + H2O <=> di-trans,poly-cis-Undecaprenyl phosphate + Orthophosphate (R05627, EC 3.6.1.27). Catalysed by undecaprenyl-diphosphatase: SAMN05444156_1431.
  UDP-D-glucose + 1,2-Diacyl-sn-glycerol => beta-Glc-DAG. UDP-D-glucose + 1,2-Diacyl-sn-glycerol <=> UDP + beta-Glc-DAG (R12898, EC 2.4.1.315). Catalysed by processive 1,2-diacylglycerol beta-glucosyltransferase: SAMN05444156_2750.
  UDP-D-glucose + beta-Glc-DAG => Glc2-DAG. UDP-D-glucose + beta-Glc-DAG <=> UDP + Glc2-DAG (R12899, EC 2.4.1.315). Catalysed by processive 1,2-diacylglycerol beta-glucosyltransferase: SAMN05444156_2750.
